Sphingolipid metabolism - Microbacterium wangchenii
KEGG pathway mwa00600
Organism: Microbacterium wangchenii (Prokaryotes > Bacteria > Actinomycetota > Microbacterium)
Projected from a reference pathway through KEGG orthologs, so not all of it need apply to this organism.
Class: Metabolism > Lipid metabolism

Reactions:
  Digalactosylceramide => Galactosylceramide. Digalactosylceramide + H2O <=> Galactosylceramide + D-Galactose (R04019, EC 3.2.1.22). Catalysed by alpha-galactosidase: E4K62_13030.
  Gangliotriaosylceramide-II3 sulfate => Lactosylceramide sulfate. Gangliotriaosylceramide-II3 sulfate + H2O <=> Lactosylceramide sulfate + N-Acetyl-D-galactosamine (R12963, EC 3.2.1.52). Catalysed by hexosaminidase: E4K62_04240, E4K62_16635.
  Globoside => alpha-D-Galactosyl-(1->4)-beta-D-galactosyl-(1->4)-beta-D-glucosyl-(1<->1)-ceramide. alpha-D-Galactosyl-(1->4)-beta-D-galactosyl-(1->4)-beta-D-glucosyl-(1<->1)-ceramide + N-Acetyl-D-galactosamine <=> Globoside + H2O (R04184, EC 3.2.1.52). Catalysed by hexosaminidase: E4K62_04240, E4K62_16635.
  alpha-D-Galactosyl-(1->4)-beta-D-galactosyl-(1->4)-beta-D-glucosyl-(1<->1)-ceramide => Lactosylceramide. alpha-D-Galactosyl-(1->4)-beta-D-galactosyl-(1->4)-beta-D-glucosyl-(1<->1)-ceramide + H2O <=> D-Galactose + Lactosylceramide (R03618, EC 3.2.1.22). Catalysed by alpha-galactosidase: E4K62_13030.
  N-Acetyl-D-galactosaminyl-(N-acetylneuraminyl)-D-galactosyl-D-glucosylceramide => GM3. N-Acetyl-D-galactosaminyl-(N-acetylneuraminyl)-D-galactosyl-D-glucosylceramide + H2O <=> GM3 + N-Acetyl-D-galactosamine (R04586, EC 3.2.1.52). Catalysed by hexosaminidase: E4K62_04240, E4K62_16635.
  GA2 => Lactosylceramide. GA2 + H2O <=> Lactosylceramide + N-Acetyl-D-galactosamine (R03492, EC 3.2.1.52). Catalysed by hexosaminidase: E4K62_04240, E4K62_16635.
